One subsystem of EMBL GEMs Cupriavidus basilensis 4G11, a genome-scale metabolic model of Cupriavidus basilensis 4G11: 3 reactions and 6 genes.
The model file names no subsystems; reactions are grouped by the subsystem or pathway that their identifiers have in BiGG, VMH, KEGG or MetaCyc, so a group may be only a fragment of its pathway.

- Crotonoyl-CoA + H+ + NADH -> Butanoyl-CoA + NAD+ in the cytosol. Acyl-CoA dehydrogenase (butanoyl-CoA) (EC 1.3.99.2), encoded by WP_043346746.1 or WP_043352825.1 or WP_043353917.1 or WP_082055135.1.
- H+ + Trans-Hex-2-enoyl-CoA + NADH -> Hexanoyl-CoA (n-C6:0CoA) + NAD+ in the cytosol. Acyl-CoA dehydrogenase (hexanoyl-CoA) (EC 1.3.1.44), encoded by WP_043346746.1 or WP_043353917.1 or WP_082055135.1.
- ATP + CoA + Tetradecanoate (n-C14:0) -> AMP + Diphosphate + Tetradecanoyl-CoA (n-C14:0CoA) in the cytosol. Fatty acid  CoA ligase  tetradecanoate, encoded by WP_043348430.1 or WP_043354489.1.

Subsystem: Fatty Acid Degradation